A KEGG organism pathway
Organism: Caballeronia sp. SBC2 (Prokaryotes > Bacteria > Betaproteobacteria > Caballeronia)
The steps and any description are KEGG's general ones. This genome's genes are matched to them by orthology.

## Reaction sequence 1
Step 1: 5-(2-Hydroxyethyl)-4-methylthiazole => 4-Methyl-5-(2-phosphooxyethyl)thiazole. ATP + 5-(2-Hydroxyethyl)-4-methylthiazole <=> ADP + 4-Methyl-5-(2-phosphooxyethyl)thiazole (R04448, EC 2.7.1.50). Catalysed by hydroxyethylthiazole kinase: thiM (SBC2_14260).
Step 2: New starting compound: 4-Amino-5-hydroxymethyl-2-methylpyrimidine => 4-Amino-2-methyl-5-(phosphooxymethyl)pyrimidine. ATP + 4-Amino-5-hydroxymethyl-2-methylpyrimidine <=> ADP + 4-Amino-2-methyl-5-(phosphooxymethyl)pyrimidine (R03471, EC 2.7.1.49). Catalysed by hydroxymethylpyrimidine/phosphomethylpyrimidine kinase: thiD_1 (SBC2_14240), thiD_2 (SBC2_29220).
Step 3: 4-Amino-2-methyl-5-(phosphooxymethyl)pyrimidine => 4-Amino-5-hydroxymethyl-2-methylpyrimidine diphosphate. ATP + 4-Amino-2-methyl-5-(phosphooxymethyl)pyrimidine <=> ADP + 4-Amino-5-hydroxymethyl-2-methylpyrimidine diphosphate (R04509, EC 2.7.4.7). Catalysed by hydroxymethylpyrimidine/phosphomethylpyrimidine kinase: thiD_1, thiD_2.
Step 4: 4-Amino-5-hydroxymethyl-2-methylpyrimidine diphosphate + 4-Methyl-5-(2-phosphooxyethyl)thiazole => Thiamin monophosphate. 4-Amino-5-hydroxymethyl-2-methylpyrimidine diphosphate + 4-Methyl-5-(2-phosphooxyethyl)thiazole <=> Diphosphate + Thiamin monophosphate (R03223, EC 2.5.1.3). Catalysed by thiamine-phosphate pyrophosphorylase: thiE_1 (SBC2_14250), thiE_2 (SBC2_32170).

## Reaction sequence 2 (genes listed for only part of it)
Step 1: Sulfur-carrier protein => Adenylyl-[sulfur-carrier protein]. Reaction R07459. No gene is listed for this step.
Step 2: Adenylyl-[sulfur-carrier protein] => Thiocarboxy-[sulfur-carrier protein]. Reaction R07461. No gene is listed for this step.
Step 3: New starting compound: Glycine => Iminoglycine. Glycine + Oxygen <=> Iminoglycine + Hydrogen peroxide (R07463, EC 1.4.3.19). Catalysed by glycine oxidase: mnmC_1 (SBC2_32200).
Step 4: 1-Deoxy-D-xylulose 5-phosphate + Iminoglycine + Thiocarboxy-[sulfur-carrier protein] => 2-[(2R,5Z)-2-Carboxy-4-methylthiazol-5(2H)-ylidene]ethyl phosphate. 1-Deoxy-D-xylulose 5-phosphate + Iminoglycine + Thiocarboxy-[sulfur-carrier protein] <=> 2-[(2R,5Z)-2-Carboxy-4-methylthiazol-5(2H)-ylidene]ethyl phosphate + Sulfur-carrier protein + 2 H2O (R10247, EC 2.8.1.10). Catalysed by thiazole synthase: thiG (SBC2_32180).
Step 5: 2-[(2R,5Z)-2-Carboxy-4-methylthiazol-5(2H)-ylidene]ethyl phosphate => 2-(2-Carboxy-4-methylthiazol-5-yl)ethyl phosphate. Reaction R09977. No gene is listed for this step.
Step 6: New starting compound: Aminoimidazole ribotide => 4-Amino-2-methyl-5-(phosphooxymethyl)pyrimidine. Aminoimidazole ribotide + S-Adenosyl-L-methionine <=> 4-Amino-2-methyl-5-(phosphooxymethyl)pyrimidine + 5'-Deoxyadenosine + L-Methionine + Formate + CO (R03472, EC 4.1.99.17). Catalysed by phosphomethylpyrimidine synthase: thiC (SBC2_12730).
Step 7: 4-Amino-2-methyl-5-(phosphooxymethyl)pyrimidine => 4-Amino-5-hydroxymethyl-2-methylpyrimidine diphosphate. Reaction R04509 (thiD_1, thiD_2), as in step 3 of reaction sequence 1.
Step 8: 4-Amino-5-hydroxymethyl-2-methylpyrimidine diphosphate + 2-(2-Carboxy-4-methylthiazol-5-yl)ethyl phosphate => Thiamin monophosphate. 4-Amino-5-hydroxymethyl-2-methylpyrimidine diphosphate + 2-(2-Carboxy-4-methylthiazol-5-yl)ethyl phosphate <=> Thiamin monophosphate + Diphosphate + CO2 (R10712, EC 2.5.1.3). Catalysed by thiamine-phosphate pyrophosphorylase: thiE_1, thiE_2.
Step 9: Thiamin monophosphate => Thiamin diphosphate. ATP + Thiamin monophosphate <=> ADP + Thiamin diphosphate (R00617, EC 2.7.4.16). Catalysed by thiamine-monophosphate kinase: thiL_1 (SBC2_05080).

## Further reactions
Thiamin monophosphate => Thiamine. Thiamin monophosphate + H2O <=> Thiamine + Orthophosphate (R02135, EC 3.1.3.100). Catalysed by ribosome biogenesis GTPase / thiamine phosphate phosphatase: rsgA (SBC2_26550).
Thiamin diphosphate => Thiamin monophosphate. Thiamin diphosphate + H2O <=> Thiamin monophosphate + Orthophosphate (R00615, EC 3.6.1.-). Catalysed by ribosome biogenesis GTPase / thiamine phosphate phosphatase: rsgA.
Thiamin diphosphate => Thiamin triphosphate. Thiamin diphosphate + ADP <=> Thiamin triphosphate + AMP (R11319, EC 2.7.4.3). Catalysed by adenylate kinase: adk (SBC2_29550).
D-Glyceraldehyde 3-phosphate + Pyruvate => 1-Deoxy-D-xylulose 5-phosphate. Pyruvate + D-Glyceraldehyde 3-phosphate <=> 1-Deoxy-D-xylulose 5-phosphate + CO2 (R05636, EC 2.2.1.7). Catalysed by 1-deoxy-D-xylulose-5-phosphate synthase: dxs (SBC2_56900).
[Enzyme]-cysteine + L-Cysteine => [Enzyme]-S-sulfanylcysteine. [Enzyme]-cysteine + L-Cysteine <=> [Enzyme]-S-sulfanylcysteine + L-Alanine (R07460, EC 2.8.1.7). Catalysed by cysteine desulfurase: iscS_1 (SBC2_13260), iscS_2 (SBC2_69190).

The pathway described above: Thiamine metabolism - Caballeronia sp. SBC2
KEGG pathway caba00730
Class: Metabolism > Metabolism of cofactors and vitamins

## Modules complete in this genome
Thiamine salvage pathway, HMP/HET => TMP (M00899)
